# Nicotinate and nicotinamide metabolism - Polistes canadensis
KEGG pathway pcf00760
Organism: Polistes canadensis (Eukaryotes > Animals > Insects > Hymenoptera)
Derived from the reference map by orthology, which does not show that the pathway is active here.
Class: Metabolism > Metabolism of cofactors and vitamins

Reactions:
* Deamino-NAD+ => NAD+. ATP + Deamino-NAD+ + L-Glutamine + H2O <=> AMP + Diphosphate + NAD+ + L-Glutamate (R00257, EC 6.3.5.1). Catalysed by NAD+ synthase (glutamine-hydrolysing): Nadsyn (106786887).
* Nicotinate D-ribonucleotide <=> Nicotinate. Nicotinate D-ribonucleotide + Diphosphate + ADP + Orthophosphate <=> Nicotinate + 5-Phospho-alpha-D-ribose 1-diphosphate + ATP + H2O + H+ (R01724, EC 6.3.4.21). Catalysed by nicotinate phosphoribosyltransferase: Naprt (106792360).
* Nicotinate D-ribonucleotide => Nicotinate D-ribonucleoside. Nicotinate D-ribonucleotide + H2O <=> Nicotinate D-ribonucleoside + Orthophosphate (R03346, EC 3.1.3.5). Catalysed by 5'-nucleotidase: Nt5b (106788798); 5'-nucleotidase: 106785266.
* Nicotinate D-ribonucleoside <=> Nicotinate. Nicotinate D-ribonucleoside + Orthophosphate <=> Nicotinate + alpha-D-Ribose 1-phosphate + H+ (R02295, EC 2.4.2.1). Catalysed by purine-nucleoside phosphorylase: 106792396.
* Nicotinate D-ribonucleoside => Nicotinate D-ribonucleotide. Nicotinate D-ribonucleotide + ADP <=> Nicotinate D-ribonucleoside + ATP (R03347, EC 2.7.1.173). Catalysed by nicotinamide/nicotinate riboside kinase: Nrk1 (106785471).
* NAD+ => Nicotinamide. NAD+ + H2O <=> Nicotinamide + ADP-ribose (R00102, EC 3.2.2.6). Catalysed by NAD(+) hydrolase SARM1: Sarm (106786255).
* NAD+ => Nicotinamide. NAD+ + Histone N6-acetyl-L-lysine + H2O <=> Nicotinamide + Histone-L-lysine + O-Acetyl-ADP-ribose + H+ (R10633, EC 2.3.1.286). Catalysed by NAD-dependent protein deacetylase sirtuin 1: Sirt1 (106785875); NAD-dependent protein deacetylase sirtuin 2: Sirt2 (106787897); NAD-dependent protein deacetylase/lipoamidase sirtuin 4: Sirt4 (106788450); NAD-dependent protein deacetylase sirtuin 6: Sirt6 (106783629); NAD-dependent protein deacetylase sirtuin 7: Sirt7 (106787131).
* NAD+ => Nicotinamide. NAD+ + Protein N6-acetyl-L-lysine + H2O <=> Nicotinamide + Protein lysine + O-Acetyl-ADP-ribose + H+ (R10634, EC 2.3.1.286). Catalysed by NAD-dependent protein deacetylase sirtuin 1: Sirt1; NAD-dependent protein deacetylase sirtuin 2: Sirt2; NAD-dependent protein deacetylase/lipoamidase sirtuin 4: Sirt4; NAD-dependent protein deacetylase sirtuin 6: Sirt6; NAD-dependent protein deacetylase sirtuin 7: Sirt7.
* Nicotinamide D-ribonucleotide => Nicotinamide-beta-riboside. Nicotinamide D-ribonucleotide + H2O <=> Nicotinamide-beta-riboside + Orthophosphate (R02323, EC 3.1.3.5). Catalysed by 5'-nucleotidase: Nt5b; 5'-nucleotidase: 106785266.
* Nicotinamide-beta-riboside <=> Nicotinamide. Nicotinamide-beta-riboside + Orthophosphate <=> Nicotinamide + alpha-D-Ribose 1-phosphate (R02294, EC 2.4.2.1). Catalysed by purine-nucleoside phosphorylase: 106792396.
* Nicotinamide-beta-riboside => Nicotinamide D-ribonucleotide. ATP + Nicotinamide-beta-riboside <=> ADP + Nicotinamide D-ribonucleotide (R02324, EC 2.7.1.22). Catalysed by nicotinamide/nicotinate riboside kinase: Nrk1.
